CMP-3-deoxy-D-manno-octulosonate biosynthesis in Porphyromonas loveana

Class: Nucleotide-sugar biosynthesis. Proteins placed by automatic annotation (unreviewed entries).

Sub-pathway: CMP-3-deoxy-D-manno-octulosonate from 3-deoxy-D-manno-octulosonate and CTP
Step 1 of 1: 3-deoxy-manno-octulosonate cytidylyltransferase (EC 2.7.7.38). Genes: kdsB (C7382_11045, A0A2U1FAI5)
  3-deoxy-alpha-D-manno-oct-2-ulosonate + CTP = CMP-3-deoxy-beta-D-manno-octulosonate + diphosphate [RHEA:23448]
